MapMan bin: Carbohydrate metabolism > starch metabolism > degradation > hydrolysis and phosphorolysis
Species: Chondrus crispus
Database: MapMan bin assignment (Mercator4 X4, Ensembl Plants 39)
Identifier: 3.2.2.3
Parent bin: Carbohydrate metabolism > starch metabolism > degradation
Child terms with annotated genes: Carbohydrate metabolism > starch metabolism > degradation > hydrolysis and phosphorolysis > amylase activities (1); Carbohydrate metabolism > starch metabolism > degradation > hydrolysis and phosphorolysis > starch-debranching activities (2); Carbohydrate metabolism > starch metabolism > degradation > hydrolysis and phosphorolysis > plastidial alpha-glucan phosphorylase (1)

Carbohydrate metabolism > starch metabolism > degradation > hydrolysis and phosphorolysis > amylase activities (1):
- CHC_T00008493001 (Beta amylase, GH14, Bam1)

Carbohydrate metabolism > starch metabolism > degradation > hydrolysis and phosphorolysis > starch-debranching activities (2):
CHC_T00009540001, CHC_T00008313001

Carbohydrate metabolism > starch metabolism > degradation > hydrolysis and phosphorolysis > plastidial alpha-glucan phosphorylase (1):
CHC_T00008988001
